UDP-alpha-D-glucuronate biosynthesis in Streptomyces resistomycificus

Class: Nucleotide-sugar biosynthesis. Proteins placed by automatic annotation (unreviewed entries).

Sub-pathway: UDP-alpha-D-glucuronate from UDP-alpha-D-glucose
Step 1 of 1: UDP-glucose 6-dehydrogenase (EC 1.1.1.22). Genes: ADK37_19725 (A0A0L8L8B6), ADK37_15865 (A0A0L8LB18), ADK37_00145 (A0A0L8LZS7)
  UDP-alpha-D-glucose + 2 NAD(+) + H2O = UDP-alpha-D-glucuronate + 2 NADH + 3 H(+) [RHEA:23596]
